AGORA2 Coprococcus comes ERR1022382: Thiamine metabolism
Organism: Coprococcus comes ERR1022382
8 reactions and 11 genes.

reaction | equation | compartment | EC | gene rule | PMID
4-amino-5-hydroxymethyl-2-methylpyrimidine synthetase | 5-amino-1-(5-phospho-D-ribosyl)imidazole + H2O => 4-Amino-5-hydroxymethyl-2-methylpyrimidine + glycolaldehyde + 0.5 O2 + phosphate | cytosol | - | ERR1022382.contigs.RAST.CDS.648 | -
hydroxymethylpyrimidine kinase (ATP) | 4-Amino-5-hydroxymethyl-2-methylpyrimidine + ATP => 4-Amino-2-methyl-5-phosphomethylpyrimidine + ADP + H+ | cytosol | 2.7.1.49 | ERR1022382.contigs.RAST.CDS.1210 | -
phosphomethylpyrimidine kinase | 4-Amino-2-methyl-5-phosphomethylpyrimidine + ATP => 2-Methyl-4-amino-5-hydroxymethylpyrimidine diphosphate + ADP | cytosol | 2.7.4.7 | ERR1022382.contigs.RAST.CDS.1210 | -
thiamine-phosphate diphosphorylase | 2-Methyl-4-amino-5-hydroxymethylpyrimidine diphosphate + 4-Methyl-5-(2-phosphoethyl)-thiazole + H+ => Diphosphate + Thiamin monophosphate | cytosol | 2.5.1.3 | ERR1022382.contigs.RAST.CDS.734 | -
4-amino-2-methyl-5-phosphomethylpyrimidine synthetase | 5-amino-1-(5-phospho-D-ribosyl)imidazole + H2O + NAD+ => 4-Amino-2-methyl-5-phosphomethylpyrimidine + 2 Formate + 3 H+ + NADH | cytosol | - | - | -
hydroxyethylthiazole kinase | 4-Methyl-5-(2-hydroxyethyl)-thiazole + ATP => 4-Methyl-5-(2-phosphoethyl)-thiazole + ADP + H+ | cytosol | 2.7.1.50 | ERR1022382.contigs.RAST.CDS.733 | -
thiazole phosphate synthesis | ATP + L-cysteine + 1-deoxy-D-xylulose 5-phosphate + L-tyrosine => 4-Hydroxy-benzyl alcohol + 4-Methyl-5-(2-phosphoethyl)-thiazole + L-alanine + AMP + CO2 + H2O + H+ + Diphosphate | cytosol | - | unknown gene and ERR1022382.contigs.RAST.CDS.2441 and (ERR1022382.contigs.RAST.CDS.200 or ERR1022382.contigs.RAST.CDS.2698 or ERR1022382.contigs.RAST.CDS.1698) and ERR1022382.contigs.RAST.CDS.2443 and ERR1022382.contigs.RAST.CDS.2442 and unknown gene | -
Thiamin Pyrophosphokinase (Ec 2.7.6.2) | ATP + Thiamin => AMP + H+ + Thiamine diphosphate | cytosol | 2.7.6.2 | ERR1022382.contigs.RAST.CDS.1548 | -

Genes: ERR1022382.contigs.RAST.CDS.648, ERR1022382.contigs.RAST.CDS.733, ERR1022382.contigs.RAST.CDS.1210, ERR1022382.contigs.RAST.CDS.2441, ERR1022382.contigs.RAST.CDS.200, ERR1022382.contigs.RAST.CDS.2698, ERR1022382.contigs.RAST.CDS.1698, ERR1022382.contigs.RAST.CDS.2443, ERR1022382.contigs.RAST.CDS.2442, ERR1022382.contigs.RAST.CDS.1548, ERR1022382.contigs.RAST.CDS.734